Protein glycosylation in Thermomonospora echinospora

Class: Protein modification. Proteins placed by automatic annotation (unreviewed entries).

Other members. Genes: SAMN04489712_105427 (A0A1H6AGN6)
